Pathway: Homologous recombination - Microbacterium oxydans
KEGG pathway moy03440
Organism: Microbacterium oxydans (Prokaryotes > Bacteria > Actinomycetota > Microbacterium)
The steps and any description are KEGG's general ones. This genome's genes are matched to them by orthology.
Class: Genetic Information Processing > Replication and repair

Homologous recombination (HR) is essential for the accurate repair of DNA double-strand breaks (DSBs), potentially lethal lesions. HR takes place in the late S-G2 phase of the cell cycle and involves the generation of a single-stranded region of DNA, followed by strand invasion, formation of a Holliday junction, DNA synthesis using the intact strand as a template, branch migration and resolution. It is investigated that RecA/Rad51 family proteins play a central role. The breast cancer susceptibility protein Brca2 and the RecQ helicase BLM (Bloom syndrome mutated) are tumor suppressors that maintain genome integrity, at least in part, through HR.

Genes
- ssb1 (CVS54_01966): Single-stranded DNA-binding protein 1 [K03111]
- ssb (CVS54_03770): Single-stranded DNA-binding protein [K03111]
- recF (CVS54_00004): DNA replication and repair protein RecF [K03629]
- recO (CVS54_01663): DNA repair protein RecO [K03584]
- recR (CVS54_02880): Recombination protein RecR [K06187]
- recA (CVS54_02128): Protein RecA [K03553]
- polA_2 (CVS54_01891): DNA polymerase I [K02335; EC 2.7.7.7]
- ruvA (CVS54_01832): Holliday junction ATP-dependent DNA helicase RuvA [K03550]
- ruvB (CVS54_01833): Holliday junction ATP-dependent DNA helicase RuvB [K03551; EC 5.6.2.4]
- ruvC (CVS54_01831): Crossover junction endodeoxyribonuclease RuvC [K01159; EC 3.1.21.10]
- recG (CVS54_02042): ATP-dependent DNA helicase RecG [K03655; EC 5.6.2.4]
- dnaE1 (CVS54_01503): DNA polymerase III subunit alpha [K02337; EC 2.7.7.7]
- dnaN (CVS54_00003): DNA polymerase III subunit beta [K02338; EC 2.7.7.7]
- dnaX_2 (CVS54_02881): DNA polymerase III subunit gamma/tau [K02343; EC 2.7.7.7]
- CVS54_01632: hypothetical protein [K02340; EC 2.7.7.7]
- dnaX_1 (CVS54_02839): DNA polymerase III subunit gamma/tau [K02341; EC 2.7.7.7]
- polC (CVS54_02512): DNA polymerase III PolC-type [K02342; EC 2.7.7.7]
- priA (CVS54_01869): putative primosomal protein N' [K04066; EC 5.6.2.4]
